One subsystem of EMBL GEMs Hyphomonas oceanitis SCH89, a genome-scale metabolic model of Hyphomonas oceanitis SCH89: 4 reactions and 5 genes.
The model file names no subsystems; reactions are grouped by the subsystem or pathway that their identifiers have in BiGG, VMH, KEGG or MetaCyc, so a group may be only a fragment of its pathway.

reaction | equation | compartment | EC | gene rule | PMID
L-alanine dehydrogenase | L-Alanine + H2O + Nicotinamide adenine dinucleotide → H+ + Nicotinamide adenine dinucleotide - reduced + Ammonium + Pyruvate | cytosol | 1.4.1.1 | WP_035534631.1 | -
Carboxyspermidine dehydrogenase | L-Aspartate 4-semialdehyde + H+ + Nicotinamide adenine dinucleotide phosphate - reduced + Putrescine → H2O + Nicotinamide adenine dinucleotide phosphate + Carboxyspermidine | cytosol | 1.5.1.43 | WP_035536022.1 | -
Carboxynorspermidine decarboxylase | H+ + Carboxyspermidine → CO2 + Spermidine | cytosol | 4.1.1.96 | WP_035536225.1 | -
Ornithine transacetylase | N2-Acetyl-L-ornithine + L-Glutamate ⇌ N-Acetyl-L-glutamate + Ornithine | cytosol | 2.3.1.35 | WP_035538301.1 or WP_084146089.1 | -

Subsystem: Amino Acid Metabolism